Organism: Malus domestica
Source: MapMan bin assignment (PLAZA 5.0)

Genes assigned to this bin (1):
- MD08G1051400

MapMan bin: Protein translocation > chloroplast > inner envelope TIC translocation system > redox regulon complex > component Tic55
Identifier: 23.1.3.5.2
Parent bin: Protein translocation > chloroplast > inner envelope TIC translocation system > redox regulon complex
